1,6-anhydro-N-acetylmuramate degradation in Palleronia marisminoris

Class: Amino-sugar metabolism. Proteins placed by automatic annotation (unreviewed entries).

Member: anhydro-N-acetylmuramic acid kinase (EC 2.7.1.170). Genes: anmK_1 (PAM7066_00464, A0A1Y5RGZ4), anmK_2 (PAM7066_01300, A0A1Y5S4F0)
  1,6-anhydro-N-acetyl-beta-muramate + ATP + H2O = N-acetyl-D-muramate 6-phosphate + ADP + H(+) [RHEA:24952]
Member: N-acetylmuramic acid 6-phosphate etherase (EC 4.2.1.126). Genes: murQ (PAM7066_01306, A0A1Y5S7P8)
  N-acetyl-D-muramate 6-phosphate + H2O = N-acetyl-D-glucosamine 6-phosphate + (R)-lactate [RHEA:26410]
